L-valine biosynthesis in Muricaecibacterium torontonense

Class: Amino-acid biosynthesis. Proteins placed by automatic annotation (unreviewed entries).

Sub-pathway: L-valine from pyruvate
Step 4 of 4: branched-chain-amino-acid transaminase (EC 2.6.1.42). Genes: E5334_02535 (A0A4S2F6P7)
  L-leucine + 2-oxoglutarate = 4-methyl-2-oxopentanoate + L-glutamate [RHEA:18321]
  L-isoleucine + 2-oxoglutarate = (S)-3-methyl-2-oxopentanoate + L-glutamate [RHEA:24801]
  L-valine + 2-oxoglutarate = 3-methyl-2-oxobutanoate + L-glutamate [RHEA:24813]
